# Protein translocation > nucleus > nucleocytoplasmic transport > nuclear pore complex (NPC) > transmembrane ring > nucleoporin (NDC1)

Organism: Panicum hallii
Source: MapMan bin assignment (PLAZA 5.0)

Genes assigned to this bin (1):
- Pahal.1G350100

Identifier: 23.5.1.1.4.2
Parent bin: Protein translocation > nucleus > nucleocytoplasmic transport > nuclear pore complex (NPC) > transmembrane ring
